Purine synthesis in Lactobacillus dextrinicus DSM 20335
Subsystem of AGORA2 Lactobacillus dextrinicus DSM 20335, a genome-scale metabolic model of Lactobacillus dextrinicus DSM 20335, version 2.01. It holds 11 reactions and 12 genes.
Reactions are grouped by the subsystem they have in other AGORA2 strains.

1. adenylsuccinate lyase, EC 4.3.2.2
   N6-(1,2-Dicarboxyethyl)-AMP ⇌ AMP + Fumarate  (cytoplasm)
   Genes: FC84_RS07370
   Rhea 16856; KEGG R01083; MetaNetX MNXR95493

2. adenylosuccinate lyase, EC 4.3.2.2
   (S)-2-[5-Amino-1-(5-phospho-D-ribosyl)imidazole-4-carboxamido]succinate ⇌ 5-Amino-1-(5-Phospho-D-ribosyl)imidazole-4-carboxamide + Fumarate  (cytoplasm)
   Genes: FC84_RS07370
   MetaNetX MNXR95494

3. Phosphoribosylaminoimidazolecarboxamide Formyltransferase, EC 2.1.2.3
   10-Formyltetrahydrofolate + 5-Amino-1-(5-Phospho-D-ribosyl)imidazole-4-carboxamide ⇌ 5-Formamido-1-(5-phospho-D-ribosyl)imidazole-4-carboxamide + 5,6,7,8-Tetrahydrofolate  (cytoplasm)
   Genes: FC84_RS07385 and FC84_RS07385
   Rhea 22195; KEGG R04560; MetaNetX MNXR95639

4. IMP Cyclohydrolase, EC 2.1.2.3, 3.5.4.10
   H2O + IMP ⇌ 5-Formamido-1-(5-phospho-D-ribosyl)imidazole-4-carboxamide  (cytoplasm)
   Genes: FC84_RS07385 and FC84_RS07385
   Rhea 18448; KEGG R01127; MetaNetX MNXR100783

5. Glutamine Phosphoribosyldiphosphate Amidotransferase, EC 2.4.2.14
   L-glutamine + H2O + 5-Phospho-alpha-D-ribose 1-diphosphate → L-glutamate + Diphosphate + 5-Phospho-beta-D-ribosylamine  (cytoplasm)
   Genes: FC84_RS07400
   Rhea 14908; KEGG R01072; MetaNetX MNXR100287

6. phosphoribosylglycinamide synthetase, EC 6.3.4.13
   ATP + Glycine + 5-Phospho-beta-D-ribosylamine → ADP + N1-(5-Phospho-D-ribosyl)glycinamide + H+ + phosphate  (cytoplasm)
   Genes: FC84_RS07380
   MetaNetX MNXR69784

7. phosphoribosylglycinamide formyltransferase, irreversible, EC 2.1.2.2
   10-Formyltetrahydrofolate + N1-(5-Phospho-D-ribosyl)glycinamide → N2-Formyl-N1-(5-phospho-D-ribosyl)glycinamide + H+ + 5,6,7,8-Tetrahydrofolate  (cytoplasm)
   Genes: FC84_RS07390
   MetaNetX MNXR2551

8. Phosphoribosylformylglycinamidine Synthase, EC 6.3.5.3
   ATP + N2-Formyl-N1-(5-phospho-D-ribosyl)glycinamide + L-glutamine + H2O → ADP + 2-(Formamido)-N1-(5-phospho-D-ribosyl)acetamidine + L-glutamate + H+ + phosphate  (cytoplasm)
   Genes: FC84_RS07415 and FC84_RS07405 and FC84_RS07410
   MetaNetX MNXR103165

9. phosphoribosylaminoimidazole synthase, EC 6.3.3.1
   ATP + 2-(Formamido)-N1-(5-phospho-D-ribosyl)acetamidine → ADP + 5-amino-1-(5-phospho-D-ribosyl)imidazole + 2 H+ + phosphate  (cytoplasm)
   Genes: FC84_RS07395
   MetaNetX MNXR103157

10. Phosphoribosylaminoimidazole carboxylase, EC 4.1.1.21
   5-amino-1-(5-phospho-D-ribosyl)imidazole + ATP + Bicarbonate → 5-amino-1-(5-phospho-D-ribosyl)imidazole-4-carboxylate + ADP + H+ + phosphate  (cytoplasm)
   Genes: FC84_RS07430 and FC84_RS07425
   MetaNetX MNXR79878

11. phosphoribosylaminoimidazolesuccinocarboxamide synthase, EC 6.3.2.6
   5-amino-1-(5-phospho-D-ribosyl)imidazole-4-carboxylate + L-aspartate + ATP → (S)-2-[5-Amino-1-(5-phospho-D-ribosyl)imidazole-4-carboxamido]succinate + ADP + H+ + phosphate  (cytoplasm)
   Genes: FC84_RS07420
   MetaNetX MNXR103158

Genes: FC84_RS07370, FC84_RS07385, FC84_RS07430, FC84_RS07425, FC84_RS07390, FC84_RS07400, FC84_RS07380, FC84_RS07395, FC84_RS07420, FC84_RS07415, FC84_RS07405, FC84_RS07410